MapMan bin: Protein modification > phosphorylation > TKL protein kinase superfamily > protein kinase (Crinkly-like)
Species: Acer truncatum
Database: MapMan bin assignment (PLAZA 5.0)
Identifier: 18.4.1.26
Parent bin: Protein modification > phosphorylation > TKL protein kinase superfamily

Genes assigned to this bin (3):
- Atru.chr8.1872
- Atru.chr3.1485
- Atru.chr13.2332
